Cell wall organisation > sporopollenin > biosynthesis > fatty acyl-CoA reductase (MS2)
Durio zibethinus, MapMan bin assignment (PLAZA 5.0)

Identifier: 21.8.1.4
Parent bin: Cell wall organisation > sporopollenin > biosynthesis

Genes assigned to this bin (1):
- Duzib128G1911
